Organism: Streptomyces afghaniensis 772. Proteins placed by automatic annotation (unreviewed entries).

Sub-pathway: CO(2) and NH(3) from urea (urease route)
Step 1 of 1: urease (EC 3.5.1.5). Genes: ureC (STAFG_2508, S4MLK9), ureA (STAFG_1791, S4MW77), ureB (STAFG_1790, S4MYN0), ureAB (STAFG_2509, S4NPX7), ureC (STAFG_1789, S4NRM2)
  urea + 2 H2O + H(+) = hydrogencarbonate + 2 NH4(+) [RHEA:20557]

Pathway: urea degradation (nitrogen metabolism) in Streptomyces afghaniensis 772.
